# External stimuli response > pathogen > defense mechanisms

Organism: Quercus lobata
Source: MapMan bin assignment (PLAZA 5.0)

External stimuli response > pathogen > defense mechanisms > systemic acquired resistance (SAR) (22):
- LOC115960323 (protein SAR DEFICIENT 4-like)
- QL10p012493
- LOC115982204 (calmodulin-binding protein 60 B-like)
- PAN (bZIP transcription factor family protein)
- LOC115951388 (transcription factor HBP-1b(c38)-like)
- QL10p012552
- TGA6 (TGACG motif-binding factor 6)
- LOC115969805 (probable sarcosine oxidase)
- QL04p027754
- QL09p012480
- LOC115969497 (probable flavin-containing monooxygenase 1)
- LOC115972479 (probable LL-diaminopimelate aminotransferase, chloroplastic)
- LOC115964535 (protein SAR DEFICIENT 1-like)
- LOC115991625 (calmodulin-binding protein 60 B-like)
- QL11p002282
- LOC115976092 (BTB/POZ domain and ankyrin repeat-containing protein NPR1-like)
- LOC115970087 (probable sarcosine oxidase)
- QL11p002261
- LOC115977400 (Calmodulin-binding protein)
- LOC115981878 (calmodulin-binding protein 60 D-like)
- LOC115977219 (calmodulin-binding protein 60 E-like)
- QL10p012842

External stimuli response > pathogen > defense mechanisms > defensin activities (2):
LOC115965983, LOC115982301

External stimuli response > pathogen > defense mechanisms > WRKY33-dependent plant immunity (10):
QL04p017813 QL07p033683 QL04p017793 LOC115984940 QL03p028359 SIB2 QL03p029061 QL03p029028 QL04p018674 QL03p028391

External stimuli response > pathogen > defense mechanisms > pathogen polygalacturonase inhibitor (PGIP) (4):
- LOC115973045 (polygalacturonase inhibitor-like)
- LOC115973047 (polygalacturonase inhibitor-like)
- PGIP1 (polygalacturonase inhibiting protein 1)
- QL07p022693

Identifier: 26.9.3
Parent bin: External stimuli response > pathogen
Child terms with annotated genes: External stimuli response > pathogen > defense mechanisms > systemic acquired resistance (SAR) (22); External stimuli response > pathogen > defense mechanisms > defensin activities (2); External stimuli response > pathogen > defense mechanisms > WRKY33-dependent plant immunity (10); External stimuli response > pathogen > defense mechanisms > pathogen polygalacturonase inhibitor (PGIP) (4)
